Pathway: Taste transduction - Trichosurus vulpecula (common brushtail)
KEGG pathway tvp04742
Organism: Trichosurus vulpecula (common brushtail) (Eukaryotes > Animals > Mammals > other Metatheria)
Derived from the reference map by orthology, which does not show that the pathway is active here.
Class: Organismal Systems > Sensory system

Interactions and regulation (reference wiring, genes placed by orthology)
Saccharin sodium anhydrous/Acesulfame potassium (NF)/Cyclamate activates the complex of TAS1R3 + TAS1R2.
The complex of TAS1R3 + TAS1R2 activates GNAT3/GNG13.
GNAT3/GNG13 activates PLCB2 group (PLCB2, PLCB1, PLCB4, PLCB3) and PDE1C/PDE1A/PDE1B.
PLCB2 group activates D-myo-Inositol 1,4,5-trisphosphate.
D-myo-Inositol 1,4,5-trisphosphate activates ITPR3.
Sucrose/D-Fructose/D-Glucose activates the complex of TAS1R3 + TAS1R2.
D-Phenylalanine/D-Alanine/D-Serine activates the complex of TAS1R3 + TAS1R2.
ADCY4/ADCY6/ADCY8 activates 3',5'-Cyclic AMP.
3',5'-Cyclic AMP activates PRKACA/PRKACB/118838058 [PKA].
TAS1R2 binds TAS1R3.
Calcium cation activates TRPM5.
GMP activates GRM1/GRM4 and TAS1R3.
TAS1R3 activates GNAT3/GNG13.
IMP activates GRM1/GRM4 and TAS1R3.
L-Glutamate activates GRM1/GRM4 and TAS1R3.
Acetylcholine activates CHRM3.
ATP activates P2RX2, P2RX3 and P2RY1.
4-Aminobutanoate activates GABBR2/GABBR1 and GABRA3 group (GABRA3, GABRA5, GABRA6, GABRA1, GABRA2, GABRA4).
Serotonin activates HTR1A group (HTR1A, HTR1D, HTR1F, HTR1B, HTR1E).
Serotonin activates HTR3B group (HTR3B, HTR3A, HTR3C, 118857432 [HTR3], 118858329 [HTR3]) by binding.

Genes
ENTPD2 (118843479): ectonucleoside triphosphate diphosphohydrolase 2 [K01509; EC 3.6.1.-]
CHRM3 (118846717): muscarinic acetylcholine receptor M3 [K04131]
HTR1A (118834670): 5-hydroxytryptamine receptor 1 [K04153]
HTR1D (118839616): 5-hydroxytryptamine receptor 1 [K04153]
HTR1F (118847333): 5-hydroxytryptamine receptor 1 [K04153]
HTR1B (118858067): 5-hydroxytryptamine receptor 1 [K04153]
HTR1E (118858710): 5-hydroxytryptamine receptor 1 [K04153]
P2RY1 (118848171): P2Y purinoceptor 1 [K04270]
CACNA1A (118847485): voltage-dependent calcium channel P/Q type alpha-1A [K04344]
118838058: protein kinase A [K04345; EC 2.7.11.11]
PRKACA (118847966): protein kinase A [K04345; EC 2.7.11.11]
PRKACB (118848983): protein kinase A [K04345; EC 2.7.11.11]
GNG13 (118830633): guanine nucleotide-binding protein G(I)/G(S)/G(O) subunit gamma-13 [K04547]
GRM1 (118858698): (RefSeq) metabotropic glutamate receptor 1 isoform X1 [K04603]
GRM4 (118857207): metabotropic glutamate receptor 4 [K04607]
GABBR2 (118833675): gamma-aminobutyric acid type B receptor [K04615]
GABBR1 (118858503): gamma-aminobutyric acid type B receptor [K04615]
TAS1R2 (118836428): taste receptor type 1 member 2 [K04625]
TAS1R3 (118836316): taste receptor type 1 member 3 [K04626]
HTR3B (118836751): 5-hydroxytryptamine receptor 3 [K04819]
HTR3A (118839266): 5-hydroxytryptamine receptor 3 [K04819]
118857432: 5-hydroxytryptamine receptor 3 [K04819]
HTR3C (118858286): 5-hydroxytryptamine receptor 3 [K04819]
118858329: 5-hydroxytryptamine receptor 3 [K04819]
SCNN1A (118851145): amiloride-sensitive sodium channel subunit alpha [K04824]
SCNN1B (118832115): amiloride-sensitive sodium channel subunit beta [K04825]
SCNN1G (118831755): amiloride-sensitive sodium channel subunit gamma [K04827]
ASIC2 (118857096): acid-sensing ion channel 2 [K04828]
118835880: voltage-gated sodium channel type II alpha [K04834]
SCN3A (118837435): voltage-gated sodium channel type III alpha [K04836]
118837898: voltage-gated sodium channel type III alpha [K04836]
118835676: voltage-gated sodium channel type IX alpha [K04841]
CACNA1C (118849734): voltage-dependent calcium channel L type alpha-1C [K04850]
KCNK5 (118858133): potassium channel subfamily K member 5 [K04916]
HCN4 (118829505): hyperpolarization activated cyclic nucleotide-gated potassium channel 4 [K04957]
ITPR3 (118856813): (RefSeq) inositol 1,4,5-trisphosphate receptor type 3 [K04960]
TRPM5 (118855243): transient receptor potential cation channel subfamily M member 5 [K04980]
GABRA3 (118832867): gamma-aminobutyric acid receptor subunit alpha [K05175]
GABRA5 (118840239): gamma-aminobutyric acid receptor subunit alpha [K05175]
GABRA6 (118843387): gamma-aminobutyric acid receptor subunit alpha [K05175]
GABRA1 (118844456): gamma-aminobutyric acid receptor subunit alpha [K05175]
GABRA2 (118853563): gamma-aminobutyric acid receptor subunit alpha [K05175]
GABRA4 (118854149): gamma-aminobutyric acid receptor subunit alpha [K05175]
P2RX2 (118833219): P2X purinoceptor 2 [K05216]
P2RX3 (118854372): P2X purinoceptor 3 [K05217]
PLCB2 (118828622): phosphatidylinositol phospholipase C, beta [K05858; EC 3.1.4.11]
PLCB1 (118841591): phosphatidylinositol phospholipase C, beta [K05858; EC 3.1.4.11]
PLCB4 (118843823): phosphatidylinositol phospholipase C, beta [K05858; EC 3.1.4.11]
PLCB3 (118853803): phosphatidylinositol phospholipase C, beta [K05858; EC 3.1.4.11]
ADCY4 (118830153): adenylate cyclase type 4 [K08044; EC 4.6.1.1]
ADCY6 (118850104): adenylate cyclase type 6 isoform X1 [K08046; EC 4.6.1.1]
ADCY8 (118854947): adenylate cyclase type 8 [K08048; EC 4.6.1.1]
118849905: taste receptor type 2 member 134-like [K08474]
118850985: taste receptor type 2 member 41-like [K08474]
118850988: taste receptor type 2 member 39-like [K08474]
TAS2R38 (118852437): taste receptor type 2 member 38 [K08474]
118856477: taste receptor type 2 member 7-like [K08474]
PDE1C (118831205): calcium/calmodulin-dependent 3',5'-cyclic nucleotide phosphodiesterase 1C isoform X1 [K13755; EC 3.1.4.17]
PDE1A (118838926): calcium/calmodulin-dependent 3',5'-cyclic nucleotide phosphodiesterase 1A [K13755; EC 3.1.4.17]
PDE1B (118850509): calcium/calmodulin-dependent 3',5'-cyclic nucleotide phosphodiesterase 1B [K13755; EC 3.1.4.17]
GNAT3 (118851529): guanine nucleotide-binding protein G(t) subunit alpha 3 [K19729]
